Phenylalanine metabolism in Escherichia fergusonii ATCC 35469
Subsystem of AGORA2 Escherichia fergusonii ATCC 35469, a genome-scale metabolic model of Escherichia fergusonii ATCC 35469, version 2.01. It holds 15 reactions and 25 genes.

- D-Erythrose 4-phosphate + H2O + Phosphoenolpyruvate → 2-Dehydro-3-deoxy-D-arabino-heptonate 7-phosphate + phosphate in the cytosol. 3-deoxy-D-arabino-heptulosonate 7-phosphate synthetase (EC 4.1.2.15), encoded by (g.2499.peg.1738 or g.2499.peg.3614 or g.2499.peg.657) and unknown genes.
- 2-Dehydro-3-deoxy-D-arabino-heptonate 7-phosphate → 3-Dehydroquinate + phosphate in the cytosol. 3-dehydroquinate synthase (EC 4.2.3.4), encoded by g.2499.peg.2590.
- 3-Dehydroquinate → 3-Dehydroshikimate + H2O in the cytosol. 3-dehydroquinate dehydratase, irreversible (EC 4.2.1.10), encoded by g.2499.peg.4312.
- 3-Dehydroshikimate + H+ + NADPH ⇌ NADP+ + Shikimate in the cytosol. shikimate dehydrogenase (EC 1.1.1.25), encoded by (g.2499.peg.1299 or g.2499.peg.2075) or g.2499.peg.4218.
- ATP + Shikimate → ADP + H+ + Shikimate 5-phosphate in the cytosol. shikimate kinase (EC 2.7.1.71), encoded by 585054.5.2550_3.peg or 585054.5.3236_1.peg.
- Phosphoenolpyruvate + Shikimate 5-phosphate ⇌ 5-O-(1-Carboxyvinyl)-3-phosphoshikimate + phosphate in the cytosol. 3-phosphoshikimate 1-carboxyvinyltransferase (EC 2.5.1.19), encoded by 585054.5.1013.peg.
- 5-O-(1-Carboxyvinyl)-3-phosphoshikimate → chorismate + phosphate in the cytosol. chorismate synthase (EC 4.2.3.5), encoded by 585054.5.800_9.peg.
- chorismate → Prephenate in the cytosol. chorismate mutase (EC 5.4.99.5), encoded by 585054.5.468_10_23.peg or 585054.5.469_10_13.peg.
- L-Arogenate + Oxaloacetate ⇌ L-aspartate + Prephenate in the cytosol. L-arogenate:2-oxoglutarate aminotransferase (EC 2.6.1.57), encoded by 585054.5.1032_21.peg or 585054.5.1462_21.peg or 585054.5.2023_20.peg or 585054.5.2987_21.peg or 585054.5.3670_21.peg or 585054.5.397_21.peg or 585054.5.3981_16.peg.
- H+ + Prephenate → CO2 + H2O + keto-phenylpyruvate in the cytosol. prephenate dehydratase (EC 4.2.1.51), encoded by 585054.5.469_10_13.peg.
- 2-Oxoglutarate + L-phenylalanine ⇌ L-glutamate + keto-phenylpyruvate in the cytosol. Phenylalanine Transaminase (EC 2.6.1.1, 2.6.1.42, 2.6.1.5, 2.6.1.57, 2.6.1.58, 2.6.1.9), encoded by 585054.5.1032_21.peg or 585054.5.1462_21.peg or 585054.5.2023_20.peg or 585054.5.2987_21.peg or 585054.5.3670_21.peg or 585054.5.397_21.peg or 585054.5.3981_16.peg.
- O2 + keto-phenylpyruvate → 2-Hydroxyphenylacetate + CO2 in the cytosol. Phenylpyruvate:Oxygen Oxidoreductase (Hydroxylating, Decarboxylating) (EC 1.13.11.27), encoded by g.2499.peg.3417 or g.2499.peg.3417.
- H+ + L-phenylalanine → CO2 + 2-phenylethanamine in the cytosol. L-Phenylalanine Carboxy-Lyase (EC 4.1.1.28, 4.1.1.53), encoded by g.2499.peg.2178.
- H2O + NAD+ + phenylacetaldehyde → 2 H+ + NADH + phenylacetate in the cytosol. Phenylacetaldehyde:NAD+ Oxidoreductase Phenylalanine Metabolism Styrene Degradation (EC 1.2.1.5), encoded by g.2499.peg.767.
- ATP + CoA + phenylacetate → AMP + phenylacetyl-CoA(4-) + Diphosphate in the cytosol. Phenylacetate Coenzyme A Ligase (EC 6.2.1.30), encoded by g.2499.peg.749.

Genes: 585054.5.468_10_23.peg, 585054.5.469_10_13.peg, 585054.5.800_9.peg, g.2499.peg.1738, g.2499.peg.3614, g.2499.peg.657, g.2499.peg.2590, g.2499.peg.4312, 585054.5.1032_21.peg, 585054.5.1462_21.peg, 585054.5.2023_20.peg, 585054.5.2987_21.peg, 585054.5.3670_21.peg, 585054.5.397_21.peg, 585054.5.3981_16.peg, g.2499.peg.749, g.2499.peg.2178, g.2499.peg.3417, 585054.5.1013.peg, g.2499.peg.1299, g.2499.peg.2075, g.2499.peg.4218, 585054.5.2550_3.peg, 585054.5.3236_1.peg, g.2499.peg.767